A KEGG organism pathway
Organism: Stenotrophomonas geniculata (Prokaryotes > Bacteria > other Gammaproteobacteria > Stenotrophomonas)
Derived from the reference map by orthology, which does not show that the pathway is active here.

[Reaction sequence 1]
(1) Acetyl-CoA + Oxaloacetate <=> Citrate. Citrate + CoA <=> Acetyl-CoA + H2O + Oxaloacetate (R00351, EC 2.3.3.1, 2.3.3.5). Catalysed by citrate synthase: RKE57_16975; 2-methylcitrate synthase: prpC (RKE57_15750).
(2) Citrate <=> Isocitrate. Citrate <=> cis-Aconitate + H2O (R01325, EC 4.2.1.3). Catalysed by aconitate hydratase: acnA (RKE57_09750); aconitate hydratase 2 / 2-methylisocitrate dehydratase: acnB (RKE57_09765). Then: Isocitrate <=> cis-Aconitate + H2O (R01900, EC 4.2.1.3). Catalysed by aconitate hydratase: acnA; aconitate hydratase 2 / 2-methylisocitrate dehydratase: acnB. Alternatively: Citrate <=> Isocitrate (R01324, EC 4.2.1.3). Catalysed by aconitate hydratase: acnA; aconitate hydratase 2 / 2-methylisocitrate dehydratase: acnB.
(3) Isocitrate => 2-Oxoglutarate. Isocitrate + NADP+ <=> Oxalosuccinate + NADPH + H+ (R01899, EC 1.1.1.42). Catalysed by isocitrate dehydrogenase: RKE57_19105. Then: Oxalosuccinate <=> 2-Oxoglutarate + CO2 (R00268, EC 1.1.1.42). Catalysed by isocitrate dehydrogenase: RKE57_19105. Alternatively: Isocitrate + NADP+ <=> 2-Oxoglutarate + CO2 + NADPH + H+ (R00267, EC 1.1.1.42). Catalysed by isocitrate dehydrogenase: RKE57_19105. Alternatively: Isocitrate + NAD+ <=> 2-Oxoglutarate + CO2 + NADH + H+ (R00709, EC 1.1.1.41). Catalysed by isocitrate dehydrogenase (NAD+): RKE57_04015.
(4) 2-Oxoglutarate + Enzyme N6-(lipoyl)lysine => [Dihydrolipoyllysine-residue succinyltransferase] S-succinyldihydrolipoyllysine. 2-Oxoglutarate + Thiamin diphosphate <=> 3-Carboxy-1-hydroxypropyl-ThPP + CO2 (R00621, EC 1.2.4.2). Catalysed by 2-oxoglutarate dehydrogenase E1 component: RKE57_13765. Then: 3-Carboxy-1-hydroxypropyl-ThPP + Enzyme N6-(lipoyl)lysine <=> [Dihydrolipoyllysine-residue succinyltransferase] S-succinyldihydrolipoyllysine + Thiamin diphosphate (R03316, EC 1.2.4.2). Catalysed by 2-oxoglutarate dehydrogenase E1 component: RKE57_13765. Alternatively: 2-Oxoglutarate + Enzyme N6-(lipoyl)lysine <=> [Dihydrolipoyllysine-residue succinyltransferase] S-succinyldihydrolipoyllysine + CO2 (R01700, EC 1.2.4.2). Catalysed by 2-oxoglutarate dehydrogenase E1 component: RKE57_13765.
(5) [Dihydrolipoyllysine-residue succinyltransferase] S-succinyldihydrolipoyllysine <=> Succinyl-CoA + Enzyme N6-(dihydrolipoyl)lysine. Succinyl-CoA + Enzyme N6-(dihydrolipoyl)lysine <=> CoA + [Dihydrolipoyllysine-residue succinyltransferase] S-succinyldihydrolipoyllysine (R02570, EC 2.3.1.61). Catalysed by 2-oxoglutarate dehydrogenase E2 component (dihydrolipoamide succinyltransferase): sucB (RKE57_13770).
(6) Enzyme N6-(dihydrolipoyl)lysine <=> Enzyme N6-(lipoyl)lysine. Enzyme N6-(dihydrolipoyl)lysine + NAD+ <=> Enzyme N6-(lipoyl)lysine + NADH + H+ (R07618, EC 1.8.1.4). Catalysed by dihydrolipoyl dehydrogenase: RKE57_05905, lpdA (RKE57_13775), lpdA (RKE57_18340).
(7) Succinyl-CoA <=> Succinate. ATP + Succinate + CoA <=> ADP + Orthophosphate + Succinyl-CoA (R00405, EC 6.2.1.5). Catalysed by succinyl-CoA synthetase alpha subunit: sucD (RKE57_16505); succinyl-CoA synthetase beta subunit: sucC (RKE57_16510). Alternatively: Succinyl-CoA + Acetate <=> Acetyl-CoA + Succinate (R10343, EC 2.8.3.18). Catalysed by succinyl-CoA:acetate CoA-transferase: RKE57_01655.
(8) Succinate <=> Fumarate. Quinone + Succinate <=> Hydroquinone + Fumarate (R02164, EC 1.3.5.1). Catalysed by succinate dehydrogenase flavoprotein subunit: sdhA (RKE57_08250); succinate dehydrogenase iron-sulfur subunit: RKE57_08255; succinate dehydrogenase cytochrome b subunit: sdhC (RKE57_08240); succinate dehydrogenase membrane anchor subunit: sdhD (RKE57_08245).
(9) Fumarate <=> (S)-Malate. (S)-Malate <=> Fumarate + H2O (R01082, EC 4.2.1.2). Catalysed by fumarate hydratase, class I: RKE57_13895; fumarate hydratase, class II: RKE57_13745.
(10) (S)-Malate => Oxaloacetate. (S)-Malate + NAD+ <=> Oxaloacetate + NADH + H+ (R00342, EC 1.1.1.37). Catalysed by malate dehydrogenase: RKE57_03820. Alternatively: (S)-Malate + Quinone <=> Oxaloacetate + Hydroquinone (R00361, EC 1.1.5.4). Catalysed by malate dehydrogenase (quinone): mqo (RKE57_05385).

[Reaction sequence 2]
(1) Pyruvate + Thiamin diphosphate => 2-(alpha-Hydroxyethyl)thiamine diphosphate. Pyruvate + Thiamin diphosphate <=> 2-(alpha-Hydroxyethyl)thiamine diphosphate + CO2 (R00014, EC 1.2.4.1). Catalysed by pyruvate dehydrogenase E1 component: aceE (RKE57_01720), aceE (RKE57_07975).
(2) 2-(alpha-Hydroxyethyl)thiamine diphosphate + Enzyme N6-(lipoyl)lysine <=> [Dihydrolipoyllysine-residue acetyltransferase] S-acetyldihydrolipoyllysine + Thiamin diphosphate (R03270, EC 1.2.4.1). Catalysed by pyruvate dehydrogenase E1 component: aceE.
(3) [Dihydrolipoyllysine-residue acetyltransferase] S-acetyldihydrolipoyllysine <=> Acetyl-CoA + Enzyme N6-(dihydrolipoyl)lysine. Acetyl-CoA + Enzyme N6-(dihydrolipoyl)lysine <=> CoA + [Dihydrolipoyllysine-residue acetyltransferase] S-acetyldihydrolipoyllysine (R02569, EC 2.3.1.12). Catalysed by pyruvate dehydrogenase E2 component (dihydrolipoyllysine-residue acetyltransferase): aceF (RKE57_18345).
Alternative to steps 1-3: Pyruvate => Acetyl-CoA. Pyruvate + CoA + NAD+ <=> Acetyl-CoA + CO2 + NADH + H+ (R00209, EC 1.2.1.104). Catalysed by pyruvate dehydrogenase E1 component: aceE; dihydrolipoyl dehydrogenase: RKE57_05905, lpdA; pyruvate dehydrogenase E2 component (dihydrolipoyllysine-residue acetyltransferase): aceF.
(4) Enzyme N6-(dihydrolipoyl)lysine <=> Enzyme N6-(lipoyl)lysine. Reaction R07618 (RKE57_05905, lpdA), as in step 6 of reaction sequence 1.

The pathway described above: Citrate cycle (TCA cycle) - Stenotrophomonas geniculata
KEGG pathway sgen00020
Class: Metabolism > Carbohydrate metabolism

[Modules complete in this genome]
Citrate cycle, first carbon oxidation, oxaloacetate => 2-oxoglutarate (M00010)
Citrate cycle, second carbon oxidation, 2-oxoglutarate => oxaloacetate (M00011)
Citrate cycle (TCA cycle, Krebs cycle) (M00009)
Pyruvate oxidation, pyruvate => acetyl-CoA (M00307)
Methylcitrate cycle (M00982)
